One subsystem of EMBL GEMs Pararhizobium polonicum F5 1, a genome-scale metabolic model of Pararhizobium polonicum F5 1: 3 reactions and 6 genes.
The model file names no subsystems; reactions are grouped by the subsystem or pathway that their identifiers have in BiGG, VMH, KEGG or MetaCyc, so a group may be only a fragment of its pathway.

1. D Fructose 1 phosphate D glyceraldehyde 3 phosphate lyase, EC 4.1.2.13
   D-Fructose 1-phosphate <-> Dihydroxyacetone phosphate + D-Glyceraldehyde  (cytosol)
   Genes: WP_068953839.1 or WP_068956116.1

2. Mannose 1 phosphate guanylyltransferase, EC 2.7.7.13
   GTP + H+ + D-Mannose 1-phosphate -> GDP-D-mannose + Diphosphate  (cytosol)
   Genes: WP_068955960.1

3. D sorbitol dehydrogenase  D fructose producing, EC 1.1.1.15
   NAD+ + D-Sorbitol -> D-Fructose + H+ + NADH  (cytosol)
   Genes: WP_068951301.1 or WP_068954790.1 or WP_068956882.1

Subsystem: Fructose and mannose metabolism